Target: Tymp
Organism: Mus musculus (translated from human by orthology)
Evidence: text mining, prediction, high-throughput screens or automatic expansion of pathway diagrams; not curated as such by hand
Identifier: Q99N42
Protein name: Thymidine phosphorylase

Text-mined or predicted regulation:
- Transcription factors without a cited paper, each regulates transcription of Tymp: Ctcf, Egr1, Mitf, Tfap2c, Vdr [PAZAR, DoRothEA confidence D]; Myc [RegNetwork, TRED, DoRothEA confidence D]; Stat1 [ARACNe-GTEx, ENCODE-proximal, PAZAR, DoRothEA confidence D]